Organism: Setaria italica
Source: MapMan bin assignment (PLAZA 5.0)

Genes assigned to this bin (1):
- Seita.1G142900

MapMan bin: Cytoskeleton organisation > microtubular network > microtubule Tubulin heterodimer formation > Augmin gamma-Tubulin Ring Complex recruiting complex > component AUG6
Identifier: 20.1.2.2.6
Parent bin: Cytoskeleton organisation > microtubular network > microtubule Tubulin heterodimer formation > Augmin gamma-Tubulin Ring Complex recruiting complex
